Pathway: C5-Branched dibasic acid metabolism - Saccharomycodes ludwigii
KEGG pathway slud00660
Organism: Saccharomycodes ludwigii (Eukaryotes > Fungi > Ascomycetes > Saccharomycetes)
Derived from the reference map by orthology, which does not show that the pathway is active here.
Class: Metabolism > Carbohydrate metabolism

Reactions
* D-erythro-3-Methylmalate <=> 2-Oxobutanoate. 2-Oxobutanoate + CO2 + NADH + H+ <=> D-erythro-3-Methylmalate + NAD+ (R00994, EC 1.1.1.85). Catalysed by 3-isopropylmalate dehydrogenase: SCDLUD_003474.
* Pyruvate => (S)-2-Acetolactate. (S)-2-Acetolactate + CO2 <=> 2 Pyruvate (R00226, EC 2.2.1.6). Catalysed by acetolactate synthase I/II/III large subunit: SCDLUD_004003; acetolactate synthase I/III small subunit: SCDLUD_003454.
